D-glucarate degradation in Pollutimonas nitritireducens

Class: Carbohydrate acid metabolism. Proteins placed by automatic annotation (unreviewed entries).

Sub-pathway: 2,5-dioxopentanoate from D-glucarate
Step 2 of 2: 5-dehydro-4-deoxyglucarate dehydratase (EC 4.2.1.41). Genes: kdgD (CR155_04975, A0A2N4UII3)
  5-dehydro-4-deoxy-D-glucarate + H(+) = 2,5-dioxopentanoate + CO2 + H2O [RHEA:24608]
